L-methionine biosynthesis via de novo pathway in Rouxiella badensis

Class: Amino-acid biosynthesis. Proteins placed by automatic annotation (unreviewed entries).

Sub-pathway: L-homoserine from L-aspartate
Step 1 of 3: aspartate kinase (EC 2.7.2.4). Genes: BS640_03255 (A0A1X0WK25)
  L-aspartate + ATP = 4-phospho-L-aspartate + ADP [RHEA:23776]
Step 1 of 3: aspartate kinase (EC 2.7.2.4); homoserine dehydrogenase (EC 1.1.1.3). Genes: metL (BS640_13995, A0A1X0WDV9), BS640_01550 (A0A1X0WK78)
  L-aspartate + ATP = 4-phospho-L-aspartate + ADP [RHEA:23776]
  L-homoserine + NAD(+) = L-aspartate 4-semialdehyde + NADH + H(+) [RHEA:15757]
  L-homoserine + NADP(+) = L-aspartate 4-semialdehyde + NADPH + H(+) [RHEA:15761]
Step 2 of 3: aspartate-semialdehyde dehydrogenase (EC 1.2.1.11). Genes: asd (BS640_11125, A0A1X0WEZ7)
  L-aspartate 4-semialdehyde + phosphate + NADP(+) = 4-phospho-L-aspartate + NADPH + H(+) [RHEA:24284]

Sub-pathway: L-methionine from L-homocysteine (MetE route)
Step 1 of 1: 5-methyltetrahydropteroyltriglutamate--homocysteine S-methyltransferase (EC 2.1.1.14). Genes: metE (BS640_10460, A0A1X0WFU7)
  5-methyltetrahydropteroyltri-L-glutamate + L-homocysteine = tetrahydropteroyltri-L-glutamate + L-methionine [RHEA:21196]

Sub-pathway: L-methionine from L-homocysteine (MetH route)
Step 1 of 1: methionine synthase (EC 2.1.1.13). Genes: BS640_03305 (A0A1X0WK38)
  (6S)-5-methyl-5,6,7,8-tetrahydrofolate + L-homocysteine = (6S)-5,6,7,8-tetrahydrofolate + L-methionine [RHEA:11172]

Sub-pathway: O-succinyl-L-homoserine from L-homoserine
Step 1 of 1: homoserine O-succinyltransferase (EC 2.3.1.46). Genes: metAS (BS640_03330, A0A1X0WK27)
  L-homoserine + succinyl-CoA = O-succinyl-L-homoserine + CoA [RHEA:22008]
